Organism: Thomasclavelia cocleata. Proteins placed by automatic annotation (unreviewed entries).

Sub-pathway: ppGpp from GTP
Step 1 of 2: GTP diphosphokinase (EC 2.7.6.5). Genes: SAMN04489758_105115 (A0A1I0DBI5)
  GTP + ATP = guanosine 3'-diphosphate 5'-triphosphate + AMP [RHEA:22088]

Not placed at a step:
Other members. Genes: SAMN04489758_14213 (A0A1I0H796), SAMN04489758_14820 (A0A1I0HDQ3), SAMN04489758_1619 (A0A1I0HTM4)

Pathway: ppGpp biosynthesis (purine metabolism) in Thomasclavelia cocleata.
